Organism: Sequoiadendron giganteum
Source: MapMan bin assignment (PLAZA 5.0)

MIP family (51):
SEGI_26482, SEGI_14842, SEGI_05621, SEGI_12826, SEGI_10661, SEGI_29333, SEGI_30464, SEGI_35935, SEGI_35880, SEGI_14621, SEGI_11193, SEGI_12251, SEGI_39999, SEGI_24626, SEGI_22843, SEGI_34712, SEGI_40306, SEGI_41324, SEGI_02543, SEGI_08921, SEGI_23800, SEGI_27327, SEGI_08909, SEGI_36714, SEGI_28468,
SEGI_15357, SEGI_26354, SEGI_04337, SEGI_19121, SEGI_30066, SEGI_34112, SEGI_40000, SEGI_10575, SEGI_03525, SEGI_41269, SEGI_18645, SEGI_06699, SEGI_24733, SEGI_31063, SEGI_33042, SEGI_37945, SEGI_06150, SEGI_19010, SEGI_09672, SEGI_02564, SEGI_34846, SEGI_12032, SEGI_23699, SEGI_05485, SEGI_10448,
SEGI_34528

Anion channel (11):
SEGI_39393 SEGI_07010 SEGI_05257 SEGI_17687 SEGI_10317 SEGI_24093 SEGI_00914 SEGI_38567 SEGI_34928 SEGI_38863 SEGI_28383

Anion channel (20):
SEGI_10993, SEGI_32019, SEGI_17487, SEGI_08872, SEGI_08276, SEGI_19781, SEGI_32983, SEGI_04611, SEGI_23915, SEGI_37424, SEGI_03297, SEGI_09611, SEGI_27762, SEGI_10947, SEGI_27267, SEGI_01525, SEGI_39201, SEGI_07224, SEGI_23520, SEGI_20522

Copper cation channel (3):
SEGI_28376, SEGI_35471, SEGI_26542

Magnesium cation transporter (1):
SEGI_15519

MCU calcium uniporter complex (11):
SEGI_05861, SEGI_06807, SEGI_12282, SEGI_12702, SEGI_17235, SEGI_24284, SEGI_28930, SEGI_36225, SEGI_38452, SEGI_38629, SEGI_40238

Fluoride anion export channel (5):
SEGI_02547, SEGI_06352, SEGI_10482, SEGI_27083, SEGI_33607

Mechanosensitive ion channel (1):
SEGI_00362

VIC superfamily (31):
SEGI_02372, SEGI_02916, SEGI_03906, SEGI_04819, SEGI_05142, SEGI_06022, SEGI_07559, SEGI_09396, SEGI_10081, SEGI_13030, SEGI_14137, SEGI_14384, SEGI_14703, SEGI_15686, SEGI_18810, SEGI_18901, SEGI_20140, SEGI_21818, SEGI_22944, SEGI_24873, SEGI_25112, SEGI_25446, SEGI_27587, SEGI_28291, SEGI_31261,
SEGI_31874, SEGI_33661, SEGI_37745, SEGI_38191, SEGI_39380, SEGI_39681

CorA family (22):
SEGI_41113, SEGI_21215, SEGI_40324, SEGI_29813, SEGI_03451, SEGI_11690, SEGI_08480, SEGI_29290, SEGI_20311, SEGI_06697, SEGI_16818, SEGI_32029, SEGI_07926, SEGI_23624, SEGI_00282, SEGI_31922, SEGI_39572, SEGI_30082, SEGI_18283, SEGI_15590, SEGI_20857, SEGI_35723

AMT family (13):
SEGI_01422, SEGI_02530, SEGI_04352, SEGI_09229, SEGI_10352, SEGI_17648, SEGI_18684, SEGI_22615, SEGI_23704, SEGI_23919, SEGI_24353, SEGI_26471, SEGI_33435

Mechanosensitive ion channel (7):
SEGI_14131, SEGI_31353, SEGI_38275, SEGI_27023, SEGI_30315, SEGI_39008, SEGI_26733

Mechanosensitive cation channel (3):
SEGI_31240, SEGI_37528, SEGI_38736

Calcium-permeable channel (6):
SEGI_08349, SEGI_15414, SEGI_18685, SEGI_26365, SEGI_27384, SEGI_34692

Chloride anion channel (4):
SEGI_35716 SEGI_01331 SEGI_25793 SEGI_34263

Ligand-gated cation channel (102):
SEGI_26870, SEGI_27016, SEGI_31218, SEGI_22581, SEGI_18866, SEGI_16546, SEGI_25966, SEGI_00621, SEGI_31282, SEGI_23761, SEGI_21547, SEGI_27992, SEGI_22752, SEGI_19548, SEGI_24715, SEGI_26792, SEGI_17351, SEGI_33921, SEGI_08229, SEGI_18324, SEGI_18747, SEGI_39346, SEGI_28089, SEGI_40765, SEGI_13009,
SEGI_27477, SEGI_35872, SEGI_39479, SEGI_18376, SEGI_10190, SEGI_28002, SEGI_27225, SEGI_04346, SEGI_03144, SEGI_20527, SEGI_02453, SEGI_40031, SEGI_38944, SEGI_00797, SEGI_29595, SEGI_33934, SEGI_04777, SEGI_05811, SEGI_27136, SEGI_05487, SEGI_07612, SEGI_06243, SEGI_39960, SEGI_39141, SEGI_31735,
SEGI_08244, SEGI_31177, SEGI_12205, SEGI_34108, SEGI_29334, SEGI_22380, SEGI_14148, SEGI_12637, SEGI_16441, SEGI_38630, SEGI_41022, SEGI_10980, SEGI_09440, SEGI_01775, SEGI_03410, SEGI_14556, SEGI_22241, SEGI_34696, SEGI_03638, SEGI_32824, SEGI_14265, SEGI_15196, SEGI_05597, SEGI_34570, SEGI_38660,
SEGI_35859, SEGI_02933, SEGI_40460, SEGI_11786, SEGI_24264, SEGI_10229, SEGI_34513, SEGI_08048, SEGI_19979, SEGI_04189, SEGI_07750, SEGI_21485, SEGI_18826, SEGI_24602, SEGI_35847, SEGI_06537, SEGI_11060, SEGI_31402, SEGI_10616, SEGI_24075, SEGI_19295, SEGI_01446, SEGI_15132, SEGI_34708, SEGI_03066,
SEGI_04291, SEGI_11574

MapMan bin: Solute transport > channels
Identifier: 24.3
Parent bin: Solute transport
Child terms with annotated genes: Solute transport > channels > MIP family (51); Solute transport > channels > anion channel (SLAC) (11); Solute transport > channels > anion channel (QUAC/ALMT) (20); Solute transport > channels > copper cation channel (COPT) (3); Solute transport > channels > magnesium cation transporter (MMgT) (1); Solute transport > channels > MCU calcium uniporter complex (11); Solute transport > channels > fluoride anion export channel (FEX) (5); Solute transport > channels > mechanosensitive ion channel (Piezo) (1); Solute transport > channels > VIC superfamily (31); Solute transport > channels > CorA family (22); Solute transport > channels > AMT family (13); Solute transport > channels > mechanosensitive ion channel (MSL) (7); Solute transport > channels > mechanosensitive cation channel (MCA) (3); Solute transport > channels > calcium-permeable channel (OSCA) (6); Solute transport > channels > chloride anion channel (VCCN) (4); Solute transport > channels > ligand-gated cation channel (GLR) (102)
